Glutathione metabolism in unclassified Alistipes (metagenomic species pangenome msp_1841)
Subsystem of Gut microbiome atlas model msp_1841, a genome-scale metabolic model of unclassified Alistipes (metagenomic species pangenome msp_1841). It holds 4 reactions.
The model file names no subsystems; reactions are grouped by the subsystem or pathway that their identifiers have in BiGG, VMH, KEGG or MetaCyc, so a group may be only a fragment of its pathway.

reaction | equation | compartment | EC | gene rule | PMID
glutathione hydralase (periplasmic) | H2O + GSH ⇌ L-Glutamate + Cys-Gly | cytosol | 2.3.2.2, 3.4.11.4 | - | -
membrane alanyl aminopeptidase | H2O + Cys-Gly ⇌ Glycine + L-Cysteine | cytosol | 3.4.11.2, 3.4.11.1, 3.4.11.23, 3.4.13.3 | - | -
2'-deoxyribonucleoside-diphosphate:tryparedoxin-disulfide | H2O + 2'-Deoxyribonucleoside diphosphate + Tryparedoxin disulfide → 2 H+ + Ribonucleoside diphosphate + Tryparedoxin | cytosol | 1.17.4.1 | - | -
2'-deoxyribonucleoside-diphosphate:trypanothione-disulfide | TSH + Ribonucleoside diphosphate → H2O + TSST + 2'-Deoxyribonucleoside diphosphate | cytosol | 1.17.4.1 | - | -